Organism: Saccharum spontaneum
Source: MapMan bin assignment (PLAZA 5.0)

Genes assigned to this bin (15):
Sspon.01G0009230-1A, Sspon.01G0009230-1P, Sspon.01G0009230-2B, Sspon.01G0009230-3D, Sspon.01G0039910-1B, Sspon.04G0031850-1C, Sspon.04G0031850-1P, Sspon.04G0031850-2D, Sspon.04G0032500-1C, Sspon.04G0032500-2D, Sspon.07G0020250-1A, Sspon.07G0020250-2B, Sspon.08G0004280-1A, Sspon.08G0004280-2B, Sspon.08G0004280-3C

MapMan bin: RNA processing > RNA modification > pseudouridylation > tRNA pseudouridine synthase (TruA)
Identifier: 16.5.3.1
Parent bin: RNA processing > RNA modification > pseudouridylation
